Pantothenate and coenzyme A biosynthesis III

Organism: Capsicum annuum
Source: Plant Reactome R-CAN-1119394

Inferred computationally, by protein orthology, from the curated rice pathway; names of forms and residue numbers follow that pathway's proteins.

Part of: Cofactor biosyntheses

Steps in order:

1. pantoyl lactone+beta-alanine->pantothenate
Inputs: pantoyl lactone + b-Ala
Outputs: PanK
Takes place in: cytosol
Enzyme or catalyst: LOC107839649, pantoate-beta-alanine ligase activity (EC 6.3.2.1)
Where:
  pantoyl lactone = (R)-pantolactone
  b-Ala = beta-alanine zwitterion
  PanK = (R)-pantothenate
Leads to: step 2

2. Pantothenate kinase
Inputs: PanK + ATP
Outputs: ADP + PPanK
Takes place in: cytosol
Enzyme or catalyst: Pantothenate kinase.
Where:
  PPanK = (R)-4'-phosphonatopantothenate(3-)
  Pantothenate kinase. = any of Homologues of pantothenate kinase 4 (LOC_OS06G21980.1), Homologues of pantothenate kinase (LOC_OS09G36270.1), T459_17162
  Homologues of pantothenate kinase 4 (LOC_OS06G21980.1) = any of T459_34415, LOC107863942
  Homologues of pantothenate kinase (LOC_OS09G36270.1) = any of T459_10172, T459_10174
Follows, from another pathway: Pantoate--beta-alanine ligase (in Pantothenate biosynthesis I)

Members (6): LOC107839649, LOC107863942, T459_10172, T459_10174, T459_17162, T459_34415